EMBL GEMs Sideroxydans lithotrophicus ES 1: Oxidative Phosphorylation
Organism: Sideroxydans lithotrophicus ES 1
17 reactions and 19 genes.
The model file names no subsystems; reactions are grouped by the subsystem or pathway that their identifiers have in BiGG, VMH, KEGG or MetaCyc, so a group may be only a fragment of its pathway.

reaction | equation | compartment | EC | gene rule | PMID
Cytochrome oxidase bd (ubiquinol-8: 2 protons) | 2 H+ [cytosol] + 0.5 O2 [cytosol] + Ubiquinol-8 [cytosol] → H2O [cytosol] + Ubiquinone-8 [cytosol] + 2 H+ [extracellular space] | several | - | WP_013029286.1 and WP_013029287.1 | -
Cytochrome oxidase bd (ubiquinol-8: 2 protons) (periplasm) | 2 H+ [cytosol] + 0.5 O2 [cytosol] + Ubiquinol-8 [cytosol] → H2O [cytosol] + Ubiquinone-8 [cytosol] + 2 H+ [periplasm] | several | - | WP_013029286.1 and WP_013029287.1 | -
Glycerol-3-phosphate dehydrogenase (ubiquinone-8) | Glycerol 3-phosphate + Ubiquinone-8 → Dihydroxyacetone phosphate + Ubiquinol-8 | cytosol | - | WP_013030582.1 | -
NADPH Quinone Reductase (Ubiquinone-8) | H+ + NADPH + Ubiquinone-8 → NADP+ + Ubiquinol-8 | cytosol | - | WP_013028479.1 | -
NAD transhydrogenase | NAD+ + NADPH → NADH + NADP+ | cytosol | 1.6.1.3 | WP_013030668.1 or (WP_013029527.1 and WP_013029529.1) | -
Nitrite Reductase (NADH) | 5 H+ + 3 NADH + Nitrite → 2 H2O + 3 NAD+ + Ammonium | cytosol | 1.7.1.4 | WP_013028299.1 and WP_013028300.1 | -
QRr | H+ + NADPH + Ubiquinone → NADP+ + Ubiquinol | cytosol | - | WP_013028479.1 | -
Succinate dehydrogenase (irreversible) | Ubiquinone-8 + Succinate → Fumarate + Ubiquinol-8 | cytosol | - | WP_013029965.1 and WP_013029966.1 and WP_013029967.1 and WP_013029968.1 | -
NAD(P) transhydrogenase | NADH [cytosol] + NADP+ [cytosol] + 2 H+ [extracellular space] → 2 H+ [cytosol] + NAD+ [cytosol] + NADPH [cytosol] | several | 1.6.1.1 | WP_013029527.1 and WP_013029529.1 | -
NAD(P) transhydrogenase (periplasm) | NADH [cytosol] + NADP+ [cytosol] + 2 H+ [periplasm] → 2 H+ [cytosol] + NAD+ [cytosol] + NADPH [cytosol] | several | 1.6.1.1 | WP_013029527.1 and WP_013029529.1 | -
Thioredoxin reductase (NADPH) | H+ + NADPH + Oxidized thioredoxin → NADP+ + Reduced thioredoxin | cytosol | 1.8.1.9 | WP_013028664.1 or WP_013029738.1 or WP_013030331.1 or WP_013030798.1 or (WP_013029147.1 and WP_013030798.1) | -
Cytochrome oxidase bd (menaquinol-8: 2 protons) (periplasm) | 2 H+ [cytosol] + Menaquinol 8 [cytosol] + 0.5 O2 [cytosol] → H2O [cytosol] + Menaquinone 8 [cytosol] + 2 H+ [periplasm] | several | - | WP_013029286.1 and WP_013029287.1 | -
Glycerol-3-phosphate dehydrogenase (menaquinone-8) | Glycerol 3-phosphate + Menaquinone 8 → Dihydroxyacetone phosphate + Menaquinol 8 | cytosol | - | WP_013030582.1 | -
NADH dehydrogenase (menaquinone-8 & 0 protons) | H+ + Menaquinone 8 + NADH → Menaquinol 8 + NAD+ | cytosol | - | WP_013031082.1 | -
NADPH Quinone Reductase (Menaquinone-8) | H+ + Menaquinone 8 + NADPH → Menaquinol 8 + NADP+ | cytosol | - | WP_013031082.1 | -
Glycerol-3-phosphate dehydrogenase (demethylmenaquinone-8) | 2-Demethylmenaquinone 8 + Glycerol 3-phosphate → 2-Demethylmenaquinol 8 + Dihydroxyacetone phosphate | cytosol | 1.1.99.5 | WP_013030582.1 | -
Tetrathionate Dehydrogenase Demethylmenaquinol 8 periplasm | 2-Demethylmenaquinol 8 [cytosol] + Tetrathionate [periplasm] → 2-Demethylmenaquinone 8 [cytosol] + 2 H+ [periplasm] + 2 Thiosulfate [periplasm] | several | - | - | -